Organism: Oryza sativa Kitaake
Source: MapMan bin assignment (PLAZA 5.0)

Genes assigned to this bin (2):
- OsKitaake06g050900
- OsKitaake11g131300

MapMan bin: DNA damage response > nucleotide excision repair (NER) > multi-functional TFIIh complex > CAK kinase module > scaffolding subunit TFB3
Identifier: 14.6.3.1.1
Parent bin: DNA damage response > nucleotide excision repair (NER) > multi-functional TFIIh complex > CAK kinase module
